Organism: Vibrio anguillarum M3, genome GCF_000462975.1 (Gammaproteobacteria); 3 of 5 orthologous groups of one pathway present.

- DeoD, Purine-nucleoside phosphorylase (COG0813; EC 2.4.2.1): N175_RS04125 (WP_013856127.1, 239 aa), N175_RS17090 (WP_013868368.1, 236 aa)
  (1) a purine D-ribonucleoside + phosphate = a purine nucleobase + alpha-D-ribose 1-phosphate. (2) a purine 2'-deoxy-D-ribonucleoside + phosphate = a purine nucleobase + 2-deoxy-alpha-D-ribose 1-phosphate
- Apt, Adenine/guanine phosphoribosyltransferases (COG0503; EC 2.4.2.7): N175_RS04445 (WP_010320141.1, 154 aa), N175_RS09985 (WP_013857239.1, 181 aa)
  AMP + diphosphate = 5-phospho-alpha-D-ribose 1-diphosphate + adenine
- HptA, Hypoxanthine-guanine phosphoribosyltransferase (COG0634; EC 2.4.2.8): N175_RS12290 (WP_010319544.1, 176 aa)
  IMP + diphosphate = hypoxanthine + 5-phospho-alpha-D-ribose 1-diphosphate
Not found in this genome: XapA (COG0005), Hpt1 (COG2236)

Pathway or system: Purine salvage.
